UDP-alpha-D-xylose biosynthesis in Campylorhamphus procurvoides

Class: Nucleotide-sugar biosynthesis. Proteins placed by automatic annotation (unreviewed entries).

Sub-pathway: UDP-alpha-D-xylose from UDP-alpha-D-glucuronate
Step 1 of 1: UDP-glucuronate decarboxylase (EC 4.1.1.35). Genes: Uxs1 (CAMPRO_R06711, A0A851M9S3)
  UDP-alpha-D-glucuronate + H(+) = UDP-alpha-D-xylose + CO2 [RHEA:23916]
